AGORA2 Agrobacterium fabrum str C58: Starch and sucrose metabolism
Organism: Agrobacterium fabrum str C58
5 reactions and 5 genes.

- ADP alpha-D-glucoside(2-) -> ADP + Glycogen + H+ in the cytosol. glycogen synthase (ADPGlc) (EC 2.4.1.21), encoded by glgA [Atu4075] or glgA [Atu5285].
- Glycogen + phosphate -> D-Glucose 1-phosphate in the cytosol. glycogen phosphorylase, encoded by ATU_RS19055 [Atu4078].
- CTP + D-Glucose 1-phosphate + H+ <-> CDPglucose + Diphosphate in the cytosol. Glucose-1-phosphate cytidylyltransferase (EC 2.7.7.33), encoded by ATU_RS22520 [Atu4797].
- H2O + Maltose -> 2 D-glucose in the cytosol. Alpha-Glucosidase (EC 3.2.1.20), encoded by bglA [Atu2295].
- Acetyl-CoA + Maltose <-> Acetyl-maltose + CoA in the cytosol. maltose O-acetyltransferase (EC 2.3.1.79), encoded by Atu0304.

Genes: ATU_RS22520, ATU_RS19055, glgA, bglA, Atu0304